mRNA surveillance pathway - Molothrus ater (brown-headed cowbird)
KEGG pathway mate03015
Organism: Molothrus ater (brown-headed cowbird) (Eukaryotes > Animals > Birds > Passeriformes)
Genes are placed on KEGG's reference pathway by orthology. The organism may not use every step.
Only part of this genome's gene assignments is listed here.
Class: Genetic Information Processing > Translation

The mRNA surveillance pathway is a quality control mechanism that detects and degrades abnormal mRNAs. These pathways include nonsense-mediated mRNA decay (NMD), nonstop mRNA decay (NSD), and no-go decay (NGD). NMD is a mechanism that eliminates mRNAs containing premature translation-termination codons (PTCs). In vertebrates, PTCs trigger efficient NMD when located upstream of an exon junction complex (EJC). Upf3, together with Upf1 and Upf2, may signal the presence of the PTC to the 5'end of the transcript, resulting in decapping and rapid exonucleolytic digestion of the mRNA. In the NSD pathway, which targets mRNAs lacking termination codons, the ribosome is believed to translate through the 3' untranslated region and stall at the end of the poly(A) tail. NSD involves an eRF3-like protein, Ski7p, which is hypothesized to bind the empty A site of the ribosome and recruit the exosome to degrade the mRNA from the 3' end. NGD targets mRNAs with stalls in translation elongation for endonucleolytic cleavage in a process involving the Dom34 and Hbs1 proteins.

Interactions and regulation (reference wiring, genes placed by orthology)
- NCBP1 binds NCBP2/118698822 [NCBP2] and UPF1.
- CLP1 binds PCF11.
- The complex of FIP1L1/118698564 [FIP1L1] + CPSF3 + CPSF2 + CPSF4 binds the complex of WDR33 + WDR82 + PPP1CB/PPP1CA/PPP1CC + SSU72.
- SYMPK binds the complex of CSTF1 + CSTF2 + CSTF3.
- The complex of UPF1 + UPF2 + UPF3B binds GSPT1.
- GSPT1 binds PABPC4/PABPC1.
- SMG1 binds PPP2R2C group (PPP2R2C, PPP2R2D, PPP2R2B, PPP2R2A, PPP2R3B, PPP2R3C, PPP2R5A, PPP2R5D, PPP2R5C, PPP2R5E, 118686201 [PPP2C], 118700263 [PPP2C], 118690157 [PPP2R3]) and SMG7.
- SMG1 activates UPF1 by phosphorylation and binding.
- SMG7 binds SMG5 and UPF1.
- SMG5 binds UPF1.
- PPP2R2C group binds SMG5 and SMG6.
- SMG6 binds UPF1.

Genes
- RNMT (118701723): mRNA (guanine-N7-)-methyltransferase [K00565; EC 2.1.1.56]
- GSPT1 (118692479): peptide chain release factor subunit 3 [K03267]
- PPP2R2C (118686506): serine/threonine-protein phosphatase 2A regulatory subunit B [K04354]
- PPP2R2D (118688301): serine/threonine-protein phosphatase 2A regulatory subunit B [K04354]
- PPP2R2B (118692022): serine/threonine-protein phosphatase 2A regulatory subunit B [K04354]
- PPP2R2A (118695240): serine/threonine-protein phosphatase 2A regulatory subunit B [K04354]
- 118686201: serine/threonine-protein phosphatase 2A catalytic subunit alpha isoform [K04382; EC 3.1.3.16]
- 118700263: serine/threonine-protein phosphatase 2A catalytic subunit alpha isoform [K04382; EC 3.1.3.16]
- SYMPK (118701165): symplekin [K06100]
- PPP1CB (118684590): serine/threonine-protein phosphatase PP1 catalytic subunit [K06269; EC 3.1.3.16]
- PPP1CA (118687754): serine/threonine-protein phosphatase PP1 catalytic subunit [K06269; EC 3.1.3.16]
- PPP1CC (118693006): serine/threonine-protein phosphatase PP1 catalytic subunit [K06269; EC 3.1.3.16]
- SMG1 (118692370): serine/threonine-protein kinase SMG1 [K08873; EC 2.7.11.1]
- SMG6 (118694376): protein SMG6 [K11124; EC 3.1.-.-]
- SMG5 (118695940): protein SMG5 [K11125]
- PPP2R3B (118685994): serine/threonine-protein phosphatase 2A regulatory subunit B'' [K11583]
- PPP2R3C (118687022): serine/threonine-protein phosphatase 2A regulatory subunit B'' [K11583]
- 118690157: serine/threonine-protein phosphatase 2A regulatory subunit B'' [K11583]
- PPP2R5A (118684792): serine/threonine-protein phosphatase 2A regulatory subunit B' [K11584]
- PPP2R5D (118685402): serine/threonine-protein phosphatase 2A regulatory subunit B' [K11584]
- PPP2R5C (118686958): serine/threonine-protein phosphatase 2A regulatory subunit B' [K11584]
- PPP2R5E (118686981): serine/threonine-protein phosphatase 2A regulatory subunit B' [K11584]
- RBM8A (118696021): RNA-binding protein 8A [K12876]
- MAGOH (118689367): protein mago nashi [K12877]
- ALYREF (118693887): THO complex subunit 4 [K12881]
- NCBP1 (118699555): nuclear cap-binding protein subunit 1 [K12882]
- NCBP2 (118689958): nuclear cap-binding protein subunit 2 [K12883]
- 118698822: nuclear cap-binding protein subunit 2 [K12883]
- EIF4A3 (118684603): ATP-dependent RNA helicase [K13025; EC 5.6.2.7]
- PABPC4 (118695446): polyadenylate-binding protein [K13126]
- PABPC1 (118699680): polyadenylate-binding protein [K13126]
- SRRM1 (118695436): serine/arginine repetitive matrix protein 1 [K13171]
- RNGTT (118685170): mRNA-capping enzyme [K13917; EC 2.7.7.50, 3.6.1.74]
- NXT2 (118698732): NTF2-related export protein 1/2 [K14285]
- CASC3 (118696665): protein CASC3 [K14323]
- RNPS1 (118692713): RNA-binding protein with serine-rich domain 1 [K14325]
- UPF1 (118697084): regulator of nonsense transcripts 1 [K14326; EC 5.6.2.5, 5.6.2.3]
- UPF2 (118697976): regulator of nonsense transcripts 2 [K14327]
- UPF3B (118698631): regulator of nonsense transcripts 3 [K14328]
- PAPOLG (118685762): poly(A) polymerase [K14376; EC 2.7.7.19]
- PAPOLA (118686896): poly(A) polymerase [K14376; EC 2.7.7.19]
- PABPN1L (118691109): polyadenylate-binding protein 2 [K14396]
- NUDT21 (118691225): cleavage and polyadenylation specificity factor subunit 5 [K14397]
- CLP1 (118686785): polyribonucleotide 5'-hydroxyl-kinase [K14399; EC 2.7.1.78]
- PCF11 (118693727): pre-mRNA cleavage complex 2 protein Pcf11 [K14400]
- CPSF2 (118687429): cleavage and polyadenylation specificity factor subunit 2 [K14402]
- CPSF3 (118685118): cleavage and polyadenylation specificity factor subunit 3 [K14403; EC 3.1.27.-]
- CPSF4 (118692529): cleavage and polyadenylation specificity factor subunit 4 [K14404]
- FIP1L1 (118686326): pre-mRNA 3'-end-processing factor FIP1 [K14405]
- 118698564: pre-mRNA 3'-end-processing factor FIP1 [K14405]
- CSTF1 (118694576): cleavage stimulation factor subunit 1 [K14406]
- CSTF2 (118698766): cleavage stimulation factor subunit 2 [K14407]
- CSTF3 (118687474): cleavage stimulation factor subunit 3 [K14408]
- SMG7 (118689660): protein SMG7 [K14409]
- HBS1L (118684774): elongation factor 1 alpha-like protein [K14416]
- WDR82 (118691560): COMPASS component SWD2 [K14962]
- WDR33 (118689980): polyadenylation factor subunit 2 [K15542]
- SSU72 (118694956): RNA polymerase II subunit A C-terminal domain phosphatase SSU72 [K15544; EC 3.1.3.16]
- 118694885: ATP-dependent RNA helicase DDX19/DBP5 [K18655; EC 5.6.2.7]
- 118690820: nucleoporin GLE1 [K18723]
- GLE1 (118693538): nucleoporin GLE1 [K18723]
- TARDBP (118694894): TAR DNA-binding protein 43 [K23600]
